EMBL GEMs Anditalea andensis LY1: Arginine and proline metabolism
Organism: Anditalea andensis LY1
31 reactions and 25 genes.
The model file names no subsystems; reactions are grouped by the subsystem or pathway that their identifiers have in BiGG, VMH, KEGG or MetaCyc, so a group may be only a fragment of its pathway.

reaction | equation | compartment | EC | gene rule | PMID
ACODA: Acetylornithine deacetylase | N2-Acetyl-L-ornithine + H2O => Acetate + Ornithine | cytosol | 3.5.1.16 | WP_035068875.1 | -
OCBT: Ornithine carbamoyltransferase | Carbamoyl phosphate + Ornithine <=> L-Citrulline + H+ + Phosphate | cytosol | 2.1.3.3 | WP_035068870.1 | -
ARGSS: Argininosuccinate synthase | L-Aspartate + ATP + L-Citrulline => AMP + N(omega)-(L-Arginino)succinate + H+ + Diphosphate | cytosol | 6.3.4.5 | WP_035068864.1 | -
ARGSL: Argininosuccinate lyase | N(omega)-(L-Arginino)succinate <=> L-Arginine + Fumarate | cytosol | 4.3.2.1 | WP_035068877.1 | -
ARGDC: Arginine decarboxylase | L-Arginine + H+ => Agmatine + CO2 | cytosol | 4.1.1.19 | WP_035077082.1 or WP_051719979.1 | -
AGMT: Agmatinase | Agmatine + H2O => Putrescine + Urea | cytosol | 3.5.3.11 | WP_035073887.1 | -
PTRCTA: Putrescine Transaminase | 2-Oxoglutarate + Putrescine => 4-Aminobutanal + L-Glutamate | cytosol | 2.6.1.82 | WP_035069979.1 | -
ABUTD: Aminobutyraldehyde dehydrogenase | 4-Aminobutanal + H2O + NAD+ => 4-Aminobutanoate + 2 H+ + NADH | cytosol | 1.2.1.3 | WP_035074956.1 | -
ACGS: N-acetylglutamate synthase | Acetyl-CoA + L-Glutamate => N-Acetyl-L-glutamate + CoA + H+ | cytosol | 2.3.1.1 | - | -
ACGK: Acetylglutamate kinase | N-Acetyl-L-glutamate + ATP => N-Acetyl-L-glutamyl 5-phosphate + ADP | cytosol | 2.7.2.8 | WP_035068872.1 | -
AGPR: N-acetyl-g-glutamyl-phosphate reductase | N-Acetyl-L-glutamate 5-semialdehyde + NADP+ + Phosphate <=> N-Acetyl-L-glutamyl 5-phosphate + H+ + NADPH | cytosol | 1.2.1.38 | WP_035068867.1 | -
ACOTA: Acetylornithine transaminase | N2-Acetyl-L-ornithine + 2-Oxoglutarate <=> N-Acetyl-L-glutamate 5-semialdehyde + L-Glutamate | cytosol | 2.6.1.11 | WP_035068868.1 or WP_035069979.1 | -
NACODA: N-acetylornithine deacetylase | N-Acetyl-L-glutamate 5-semialdehyde + H2O => Acetate + L-Glutamate 5-semialdehyde | cytosol | - | WP_035068875.1 | -
G5SADs: L-glutamate 5-semialdehyde dehydratase (spontaneous) | L-Glutamate 5-semialdehyde => 1-Pyrroline-5-carboxylate + H+ + H2O | cytosol | - | none (spontaneous) | -
P5CD: 1-pyrroline-5-carboxylate dehydrogenase | 1-Pyrroline-5-carboxylate + 2 H2O + NAD+ => L-Glutamate + H+ + NADH | cytosol | 1.5.1.12 | WP_035071118.1 or WP_035076416.1 | -
GLU5K: Glutamate 5-kinase | ATP + L-Glutamate => ADP + L-Glutamate 5-phosphate | cytosol | 2.7.2.11 | WP_035069756.1 | -
G5SD: Glutamate-5-semialdehyde dehydrogenase | L-Glutamate 5-phosphate + H+ + NADPH => L-Glutamate 5-semialdehyde + NADP+ + Phosphate | cytosol | 1.2.1.41 | WP_035069759.1 | -
P5CR: Pyrroline-5-carboxylate reductase | 1-Pyrroline-5-carboxylate + 2 H+ + NADPH => NADP+ + L-Proline | cytosol | 1.5.1.2 | WP_035073456.1 | -
PROD2: Proline dehydrogenase | FAD + L-Proline => 1-Pyrroline-5-carboxylate + FADH2 + H+ | cytosol | 1.5.99.8 | WP_035071118.1 | -
P5CRx: Pyrroline-5-carboxylate reductase(nadh) | 1-Pyrroline-5-carboxylate + 2 H+ + NADH => NAD+ + L-Proline | cytosol | 1.5.99.8 | WP_035073456.1 | -
SPMS: Spermidine synthase | S-Adenosylmethioninamine + Putrescine => 5-Methylthioadenosine + H+ + Spermidine | cytosol | 2.5.1.16 | WP_035073889.1 | -
MTAP: 5  methylthioadenosine phosphorylase | 5-Methylthioadenosine + Phosphate => Adenine + 5-Methylthio-5-deoxy-D-ribose 1-phosphate | cytosol | 2.4.2.28 | WP_035074179.1 | -
MTRI: 5-methylthioribose-1-phosphate isomerase | 5-Methylthio-5-deoxy-D-ribose 1-phosphate <=> 5-Methylthio-5-deoxy-D-ribulose 1-phosphate | cytosol | 5.3.1.23 | - | -
MDRPD: 5-Methylthio-5-deoxy-D-ribulose 1-phosphate dehydratase | 5-Methylthio-5-deoxy-D-ribulose 1-phosphate => H2O + 2,3-diketo-5-methylthio-1-phosphopentane | cytosol | 4.2.1.109 | - | -
DKMPPD2: 2 3 diketo 5 methylthio 1 phosphopentane degradation reaction | 3 H2O + 2,3-diketo-5-methylthio-1-phosphopentane => Formate + 6 H+ + Phosphate + 2-keto-4-methylthiobutyrate | cytosol | - | - | -
ORNDC: Ornithine Decarboxylase | H+ + Ornithine => CO2 + Putrescine | cytosol | 4.1.1.17 | WP_051719979.1 | -
ORNTA: Ornithine transaminase | 2-Oxoglutarate + Ornithine => L-Glutamate + L-Glutamate 5-semialdehyde | cytosol | 2.6.1.13 | WP_035068868.1 or WP_035069979.1 or WP_035075261.1 | -
ADMDC: Adenosylmethionine decarboxylase | S-Adenosyl-L-methionine + H+ => S-Adenosylmethioninamine + CO2 | cytosol | 4.1.1.50 | - | -
CBPS: Carbamoyl-phosphate synthase (glutamine-hydrolysing) | 2 ATP + L-Glutamine + H2O + Bicarbonate => 2 ADP + Carbamoyl phosphate + L-Glutamate + 2 H+ + Phosphate | cytosol | 6.3.5.5 | WP_035071458.1 or WP_035076044.1 or (WP_035071458.1 and WP_035076044.1) | -
SSALx: Succinate-semialdehyde dehydrogenase (NAD) | H2O + NAD+ + Succinic semialdehyde => 2 H+ + NADH + Succinate | cytosol | 1.2.1.24 | WP_051719729.1 | -
SSALy: Succinate-semialdehyde dehydrogenase (NADP) | H2O + NADP+ + Succinic semialdehyde => 2 H+ + NADPH + Succinate | cytosol | 1.2.1.79 | WP_035077607.1 or WP_051719729.1 or WP_051720255.1 | -